MapMan bin: RNA processing > pre-mRNA splicing > U2-type-intron-specific major spliceosome > U2 small nuclear ribonucleoprotein particle (snRNP) > splicing factor 3B complex > component SF3B3
Species: Gossypium hirsutum
Database: MapMan bin assignment (PLAZA 5.0)
Identifier: 16.2.1.2.4.3
Parent bin: RNA processing > pre-mRNA splicing > U2-type-intron-specific major spliceosome > U2 small nuclear ribonucleoprotein particle (snRNP) > splicing factor 3B complex

Genes assigned to this bin (4):
Gohir.A05G351700, Gohir.A10G210700, Gohir.D04G061100, Gohir.D10G219000
